Organism: Labilithrix luteola DSM 27648, genome GCF_001263205.1 (Myxococcota); 10 of 11 orthologous groups of one pathway present.

- IlvA, Threonine deaminase (COG1171; EC 4.3.1.19): AKJ09_RS20625 (WP_146648922.1, 313 aa), AKJ09_RS43545 (WP_169928352.1, 332 aa), AKJ09_RS55725 (WP_275936677.1, 42 aa)
- IlvB, Acetolactate synthase large subunit (COG0028; EC 2.2.1.6): AKJ09_RS11800 (WP_146647296.1, 584 aa), AKJ09_RS20615 (WP_146648920.1, 550 aa), AKJ09_RS28730 (WP_240488615.1, 570 aa), AKJ09_RS33435 (WP_146651910.1, 540 aa), AKJ09_RS48480 (WP_146656295.1, 574 aa)
- IlvC, Ketol-acid reductoisomerase (COG0059; EC 1.1.1.86): AKJ09_RS20610 (WP_146648919.1, 338 aa)
- IlvD, Dihydroxyacid dehydratase (COG0129; EC 4.2.1.9): AKJ09_RS20605 (WP_146648918.1, 555 aa), AKJ09_RS31505 (WP_205633857.1, 489 aa), AKJ09_RS31510 (WP_205633858.1, 488 aa)
- LeuA, Isopropylmalate synthase (COG0119; EC 2.3.3.13): AKJ09_RS14290 (WP_146647757.1, 422 aa), AKJ09_RS14310 (WP_146647761.1, 347 aa), AKJ09_RS18430 (WP_146648512.1, 412 aa), AKJ09_RS20345 (WP_146648867.1, 299 aa)
- LeuC, 3-isopropylmalate dehydratase large subunit (COG0065; EC 4.2.1.33): AKJ09_RS18435 (WP_146648513.1, 420 aa), AKJ09_RS21600 (WP_146649101.1, 679 aa), AKJ09_RS37000 (WP_146652559.1, 609 aa)
- LeuD, 3-isopropylmalate dehydratase small subunit (COG0066; EC 4.2.1.33): AKJ09_RS18440 (WP_146648514.1, 167 aa), AKJ09_RS21600 (WP_146649101.1, 679 aa)
- IlvE, Branched-chain amino acid aminotransferase (COG0115; EC 2.6.1.42): AKJ09_RS12880 (WP_169927496.1, 370 aa), AKJ09_RS25580 (WP_146650083.1, 301 aa), AKJ09_RS45925 (WP_169928442.1, 285 aa), AKJ09_RS51800 (WP_146655273.1, 306 aa)
- AspB, Alanine aminotransferase (COG0436; EC 2.6.1.2): AKJ09_RS04580 (WP_146645956.1, 382 aa), AKJ09_RS09430 (WP_146646865.1, 425 aa), AKJ09_RS15755 (WP_146648023.1, 360 aa), AKJ09_RS35000 (WP_146652190.1, 557 aa), AKJ09_RS51495 (WP_169928681.1, 392 aa), AKJ09_RS51635 (WP_146655245.1, 408 aa)
- TyrB, Aromatic amino acid transferase (COG1448; EC 2.6.1.57): AKJ09_RS13035 (WP_146647523.1, 401 aa)
Not found in this genome: IlvH (COG0440)

Pathway or system: Isoleucine, leucine, valine biosynthesis.
